Biosynthesis of unsaturated fatty acids - Mycolicibacterium thermoresistibile
KEGG pathway mthn01040
Organism: Mycolicibacterium thermoresistibile (Prokaryotes > Bacteria > Actinomycetota > Mycolicibacterium)
Derived from the reference map by orthology, which does not show that the pathway is active here.
Class: Metabolism > Lipid metabolism

Reactions:
(6Z,9Z,12Z,15Z,18Z,21Z)-Tetracosahexaenoyl-CoA => (2E,6Z,9Z,12Z,15Z,18Z,21Z)-Tetracosaheptaenoyl-CoA. (6Z,9Z,12Z,15Z,18Z,21Z)-Tetracosahexaenoyl-CoA + Oxygen <=> (2E,6Z,9Z,12Z,15Z,18Z,21Z)-Tetracosaheptaenoyl-CoA + Hydrogen peroxide (R07934, EC 1.3.3.6). Catalysed by acyl-CoA oxidase: 4412656_01736.
(6Z,9Z,12Z,15Z,18Z)-Tetracosapentaenoyl-CoA => (2E,6Z,9Z,12Z,15Z,18Z)-Tetracosahexaenoyl-CoA. (6Z,9Z,12Z,15Z,18Z)-Tetracosapentaenoyl-CoA + Oxygen <=> (2E,6Z,9Z,12Z,15Z,18Z)-Tetracosahexaenoyl-CoA + Hydrogen peroxide (R07950, EC 1.3.3.6). Catalysed by acyl-CoA oxidase: 4412656_01736.
Palmitoyl-CoA => Hexadecanoic acid. Palmitoyl-CoA + H2O <=> CoA + Hexadecanoic acid (R01274, EC 3.1.2.20). Catalysed by acyl-CoA thioesterase II: tesB_1 (4412656_01629), tesB_2 (4412656_02043), tesB_3 (4412656_02077), tesB_4 (4412656_02196), tesB2 (4412656_02660), tesB_6 (4412656_03757).
Links Stearoyl-CoA and Oleoyl-CoA. Stearoyl-CoA + NADPH + H+ + Oxygen <=> Oleoyl-CoA + NADP+ + 2 H2O (R12048, EC 1.14.19.-). Catalysed by NADPH-dependent stearoyl-CoA 9-desaturase: desA3 (4412656_01217); stearoyl-CoA 9-desaturase NADPH oxidoreductase: 4412656_01216.
